A KEGG organism pathway
Organism: Bartonella heixiaziensis (Prokaryotes > Bacteria > Alphaproteobacteria > Bartonella)
Derived from the reference map by orthology, which does not show that the pathway is active here.
Only part of this genome's gene assignments is listed here.

## Reactions
  gamma-L-Glutamyl-L-cysteine => Glutathione. ATP + gamma-L-Glutamyl-L-cysteine + Glycine <=> ADP + Orthophosphate + Glutathione (R00497, EC 6.3.2.3). Catalysed by glutathione synthase: gshB (ACRPOS_000645).
  NADPH + Glutathione disulfide => NADP+ + Glutathione. 2 Glutathione + NADP+ <=> Glutathione disulfide + NADPH + H+ (R00115, EC 1.8.1.7). Catalysed by glutathione reductase (NADPH): gor (ACRPOS_002650).
  Cys-Gly => Glycine + L-Cysteine. Cys-Gly + H2O <=> L-Cysteine + Glycine (R00899, EC 3.4.11.2). Catalysed by aminopeptidase N: pepN (ACRPOS_001845).
  R-S-Cysteinylglycine => S-Substituted L-cysteine + Glycine. R-S-Cysteinylglycine + H2O <=> S-Substituted L-cysteine + Glycine (R04951, EC 3.4.11.2). Catalysed by aminopeptidase N: pepN.
  NADP+ => NADPH. beta-D-Glucose 6-phosphate + NADP+ <=> D-Glucono-1,5-lactone 6-phosphate + NADPH + H+ (R02736, EC 1.1.1.363, 1.1.1.49). Catalysed by glucose-6-phosphate 1-dehydrogenase: zwf (ACRPOS_001325).

This pathway is Glutathione metabolism - Bartonella heixiaziensis.
KEGG pathway bhx00480
Class: Metabolism > Metabolism of other amino acids
